# Cell cycle organisation > mitosis and meiosis > chromatin condensation > condensin II complex > component CAP-G2

Organism: Cenchrus purpureus
Source: MapMan bin assignment (PLAZA 5.0)

Genes assigned to this bin (3):
- GWHGAORA018854
- GWHGAORA051743
- GWHGAORA051749

Identifier: 13.3.1.3.2
Parent bin: Cell cycle organisation > mitosis and meiosis > chromatin condensation > condensin II complex
